Organism: Hymenolepis diminuta. Proteins placed by automatic annotation (unreviewed entries).

Member: fructose-bisphosphatase (EC 3.1.3.11). Genes: WMSIL1_LOCUS911 (A0A0R3SE74)
  beta-D-fructose 1,6-bisphosphate + H2O = beta-D-fructose 6-phosphate + phosphate [RHEA:11064]
Member: triose-phosphate isomerase (EC 5.3.1.1). Genes: WMSIL1_LOCUS8454 (A0A564YR14), WMSIL1_LOCUS8754 (A0A564YRW7)
  D-glyceraldehyde 3-phosphate = dihydroxyacetone phosphate [RHEA:18585]

Pathway: gluconeogenesis (carbohydrate biosynthesis) in Hymenolepis diminuta.
